Organism: Maioricimonas rarisocia Mal4, genome GCF_007747795.1 (Planctomycetota); 3 of 5 orthologous groups of one pathway present.

- XapA, Purine nucleoside phosphorylase (COG0005; EC 2.4.2.1): Mal4_RS03760 (WP_145367141.1, 281 aa), Mal4_RS18190 (WP_145370590.1, 292 aa)
  (1) a purine D-ribonucleoside + phosphate = a purine nucleobase + alpha-D-ribose 1-phosphate. (2) a purine 2'-deoxy-D-ribonucleoside + phosphate = a purine nucleobase + 2-deoxy-alpha-D-ribose 1-phosphate
- Apt, Adenine/guanine phosphoribosyltransferases (COG0503; EC 2.4.2.7): Mal4_RS15950 (WP_145370191.1, 178 aa)
  AMP + diphosphate = 5-phospho-alpha-D-ribose 1-diphosphate + adenine
- HptA, Hypoxanthine-guanine phosphoribosyltransferase (COG0634; EC 2.4.2.8): Mal4_RS13965 (WP_231746803.1, 184 aa)
  IMP + diphosphate = hypoxanthine + 5-phospho-alpha-D-ribose 1-diphosphate
Not found in this genome: DeoD (COG0813), Hpt1 (COG2236)

Pathway or system: Purine salvage.
